One subsystem of EMBL GEMs Olivibacter sitiensis DSM 17696, a genome-scale metabolic model of Olivibacter sitiensis DSM 17696: 50 reactions and 20 genes.
The model file names no subsystems; reactions are grouped by the subsystem or pathway that their identifiers have in BiGG, VMH, KEGG or MetaCyc, so a group may be only a fragment of its pathway.

1. Acyl-CoA dehydrogenase (butanoyl-CoA), EC 1.3.99.3
   Butanoyl-CoA + FAD <-> Crotonoyl-CoA + FADH2  (cytosol)
   Genes: WP_028295775.1

2. 3-hydroxyacyl-CoA dehydratase (3-hydroxybutanoyl-CoA), EC 4.2.1.55
   (S)-3-Hydroxybutanoyl-CoA <-> Crotonoyl-CoA + H2O  (cytosol)
   Genes: WP_028295763.1 or WP_028296881.1

3. Acyl-CoA dehydrogenase (hexanoyl-CoA), EC 1.3.99.3
   FAD + Hexanoyl-CoA (n-C6:0CoA) <-> FADH2 + Trans-Hex-2-enoyl-CoA  (cytosol)
   Genes: WP_028295775.1

4. 3-hydroxyacyl-CoA dehydratase (3-hydroxyhexanoyl-CoA), EC 4.2.1.74
   (S)-3-Hydroxyhexanoyl-CoA <-> H2O + Trans-Hex-2-enoyl-CoA  (cytosol)
   Genes: WP_028295763.1 or WP_028296881.1 or WP_028297363.1

5. Acyl-CoA dehydrogenase (octanoyl-CoA), EC 1.3.99.3
   FAD + Octanoyl-CoA (n-C8:0CoA) <-> FADH2 + Trans-Oct-2-enoyl-CoA  (cytosol)
   Genes: WP_028295775.1

6. 3-hydroxyacyl-CoA dehydratase (3-hydroxyoctanoyl-CoA), EC 4.2.1.74
   (S)-3-Hydroxyoctanoyl-CoA <-> H2O + Trans-Oct-2-enoyl-CoA  (cytosol)
   Genes: WP_028295763.1 or WP_028296881.1 or WP_028297363.1

7. Acyl-CoA dehydrogenase (dodecanoyl-CoA), EC 1.3.99.3
   Dodecanoyl-CoA (n-C12:0CoA) + FAD -> Trans-Dodec-2-enoyl-CoA + FADH2  (cytosol)
   Genes: WP_028295775.1

8. 3-hydroxyacyl-CoA dehydratase (3-hydroxydodecanoyl-CoA), EC 4.2.1.74
   (S)-3-Hydroxydodecanoyl-CoA <-> Trans-Dodec-2-enoyl-CoA + H2O  (cytosol)
   Genes: WP_028295763.1 or WP_028296881.1

9. Acyl-CoA dehydrogenase (tetradecanoyl-CoA), EC 1.3.99.3
   FAD + Tetradecanoyl-CoA (n-C14:0CoA) <-> FADH2 + Trans-Tetradec-2-enoyl-CoA  (cytosol)
   Genes: WP_028295775.1

10. 3-cis-2-trans-enoyl-CoA isomerase, EC 5.3.3.8
   Tetradecenoyl-CoA (n-C14:1CoA) <-> Trans-Tetradec-2-enoyl-CoA  (cytosol)
   Genes: WP_028295763.1 or WP_028296881.1

11. 3-hydroxyacyl-CoA dehydratase (3-hydroxytetradecanoyl-CoA), EC 4.2.1.74
   (S)-3-Hydroxytetradecanoyl-CoA <-> H2O + Trans-Tetradec-2-enoyl-CoA  (cytosol)
   Genes: WP_028295763.1 or WP_028296881.1 or WP_028297363.1

12. Acyl-CoA dehydrogenase (octadecanoyl-CoA)
   FAD + Stearoyl-CoA (n-C18:0CoA) <-> FADH2 + Trans-Octadec-2-enoyl-CoA  (cytosol)
   Genes: WP_028295775.1

13. 3-cis-2-trans-enoyl-CoA isomerase, EC 5.3.3.8
   Octadecenoyl-CoA (n-C18:1CoA) <-> Trans-Octadec-2-enoyl-CoA  (cytosol)
   Genes: WP_028295763.1 or WP_028296881.1

14. 3-hydroxyacyl-CoA dehydratase (3-hydroxyoctadecanoyl-CoA), EC 4.2.1.134
   (S)-3-Hydroxyoctadecanoyl-CoA <-> H2O + Trans-Octadec-2-enoyl-CoA  (cytosol)
   Genes: WP_028295763.1 or WP_028296881.1

15. 3-cis-2-trans-enoyl-CoA isomerase, EC 5.3.3.8
   Hexadecenoyl-CoA (n-C16:1CoA) <-> Trans-Hexadec-2-enoyl-CoA  (cytosol)
   Genes: WP_028295763.1 or WP_028296881.1

16. Acyl-CoA dehydrogenase (hexadecanoyl-CoA), EC 1.3.99.3
   FAD + Palmitoyl-CoA (n-C16:0CoA) <-> FADH2 + Trans-Hexadec-2-enoyl-CoA  (cytosol)
   Genes: WP_028295775.1

17. 3-hydroxyacyl-CoA dehydratase (3-hydroxyhexadecanoyl-CoA), EC 4.2.1.74
   (S)-3-Hydroxyhexadecanoyl-CoA <-> H2O + Trans-Hexadec-2-enoyl-CoA  (cytosol)
   Genes: WP_028295763.1 or WP_028296881.1 or WP_028297363.1

18. Acetyl-CoA C-acetyltransferase, EC 2.3.1.9
   2 Acetyl-CoA <-> Acetoacetyl-CoA + CoA  (cytosol)
   Genes: WP_028297734.1 or WP_028298670.1

19. 3-hydroxyacyl-CoA dehydrogenase (acetoacetyl-CoA), EC 1.1.1.35
   Acetoacetyl-CoA + H+ + NADH <-> (S)-3-Hydroxybutanoyl-CoA + NAD+  (cytosol)
   Genes: WP_028296576.1 or WP_028296881.1 or WP_028298842.1

20. 3-hydroxyacyl-CoA dehydrogenase (acetoacetyl-CoA), EC 1.1.1.35
   (S)-3-Hydroxybutanoyl-CoA + NAD+ -> Acetoacetyl-CoA + H+ + NADH  (cytosol)
   Genes: WP_028296881.1

21. Acetyl-CoA C-acyltransferase (butanoyl-CoA) (r), EC 2.3.1.9
   Acetyl-CoA + Butanoyl-CoA <-> 3-Oxohexanoyl-CoA + CoA  (cytosol)
   Genes: WP_028297734.1 or WP_028298670.1

22. 3-hydroxyacyl-CoA dehydrogenase (3-oxohexanoyl-CoA), EC 1.1.1.35
   3-Oxohexanoyl-CoA + H+ + NADH <-> (S)-3-Hydroxyhexanoyl-CoA + NAD+  (cytosol)
   Genes: WP_028296576.1 or WP_028296881.1 or WP_028298842.1 or WP_036602742.1

23. 3-hydroxyacyl-CoA dehydrogenase (3-oxohexanoyl-CoA), EC 1.1.1.35
   (S)-3-Hydroxyhexanoyl-CoA + NAD+ -> 3-Oxohexanoyl-CoA + H+ + NADH  (cytosol)
   Genes: WP_028296881.1

24. Acetyl-CoA C-acyltransferase (hexanoyl-CoA) (r), EC 2.3.1.9
   Acetyl-CoA + Hexanoyl-CoA (n-C6:0CoA) <-> 3-Oxooctanoyl-CoA + CoA  (cytosol)
   Genes: WP_028297734.1 or WP_028298670.1

25. 3-hydroxyacyl-CoA dehydrogenase (3-oxooctanoyl-CoA), EC 1.1.1.35
   3-Oxooctanoyl-CoA + H+ + NADH <-> (S)-3-Hydroxyoctanoyl-CoA + NAD+  (cytosol)
   Genes: WP_028296576.1 or WP_028296881.1 or WP_028298842.1 or WP_036602742.1

26. 3-hydroxyacyl-CoA dehydrogenase (3-oxooctanoyl-CoA), EC 1.1.1.35
   (S)-3-Hydroxyoctanoyl-CoA + NAD+ -> 3-Oxooctanoyl-CoA + H+ + NADH  (cytosol)
   Genes: WP_028296881.1

27. Acetyl-CoA C-acyltransferase (octanoyl-CoA) (r), EC 2.3.1.9
   Acetyl-CoA + Octanoyl-CoA (n-C8:0CoA) <-> 3-Oxodecanoyl-CoA + CoA  (cytosol)
   Genes: WP_028297734.1 or WP_028298670.1

28. 3-hydroxyacyl-CoA dehydrogenase (3-oxodecanoyl-CoA), EC 1.1.1.35
   3-Oxodecanoyl-CoA + H+ + NADH <-> (S)-3-Hydroxydecanoyl-CoA + NAD+  (cytosol)
   Genes: WP_028296576.1 or WP_028296881.1 or WP_028298842.1 or WP_036602742.1

29. 3-hydroxyacyl-CoA dehydratase (3-hydroxydecanoyl-CoA), EC 4.2.1.74
   (S)-3-Hydroxydecanoyl-CoA <-> Trans-Dec-2-enoyl-CoA + H2O  (cytosol)
   Genes: WP_028295763.1 or WP_028296881.1 or WP_028297363.1

30. Acyl-CoA dehydrogenase (decanoyl-CoA), EC 1.3.99.3
   Decanoyl-CoA (n-C10:0CoA) + FAD <-> Trans-Dec-2-enoyl-CoA + FADH2  (cytosol)
   Genes: WP_028295775.1

31. 3-hydroxyacyl-CoA dehydrogenase (3-oxodecanoyl-CoA), EC 1.1.1.35
   (S)-3-Hydroxydecanoyl-CoA + NAD+ -> 3-Oxodecanoyl-CoA + H+ + NADH  (cytosol)
   Genes: WP_028296881.1

32. Acetyl-CoA C-acyltransferase (decanoyl-CoA) (r), EC 2.3.1.9
   3-Oxododecanoyl-CoA + CoA -> Acetyl-CoA + Decanoyl-CoA (n-C10:0CoA)  (cytosol)
   Genes: WP_028297734.1 or WP_028298670.1

33. Acetyl-CoA C-acyltransferase (dodecanoyl-CoA) (r), EC 2.3.1.9
   Acetyl-CoA + Dodecanoyl-CoA (n-C12:0CoA) <-> 3-Oxotetradecanoyl-CoA + CoA  (cytosol)
   Genes: WP_028297734.1 or WP_028298670.1

34. 3-hydroxyacyl-CoA dehydrogenase (3-oxotetradecanoyl-CoA), EC 1.1.1.35
   3-Oxotetradecanoyl-CoA + H+ + NADH <-> (S)-3-Hydroxytetradecanoyl-CoA + NAD+  (cytosol)
   Genes: WP_028296576.1 or WP_028296881.1 or WP_028298842.1 or WP_036602742.1

35. 3-hydroxyacyl-CoA dehydrogenase (3-oxotetradecanoyl-CoA), EC 1.1.1.35
   (S)-3-Hydroxytetradecanoyl-CoA + NAD+ -> 3-Oxotetradecanoyl-CoA + H+ + NADH  (cytosol)
   Genes: WP_028296881.1

36. Acetyl-CoA C-acyltransferase (tetradecanoyl-CoA) (r), EC 2.3.1.9
   Acetyl-CoA + Tetradecanoyl-CoA (n-C14:0CoA) <-> 3-Oxohexadecanoyl-CoA + CoA  (cytosol)
   Genes: WP_028297734.1 or WP_028298670.1

37. 3-hydroxyacyl-CoA dehydrogenase (3-oxohexadecanoyl-CoA), EC 1.1.1.35
   3-Oxohexadecanoyl-CoA + H+ + NADH <-> (S)-3-Hydroxyhexadecanoyl-CoA + NAD+  (cytosol)
   Genes: WP_028296576.1 or WP_028296881.1 or WP_028298842.1 or WP_036602742.1

38. 3-hydroxyacyl-CoA dehydrogenase (3-oxohexadecanoyl-CoA), EC 1.1.1.35
   (S)-3-Hydroxyhexadecanoyl-CoA + NAD+ -> 3-Oxohexadecanoyl-CoA + H+ + NADH  (cytosol)
   Genes: WP_028296881.1

39. Acetyl-CoA acyltransferase (hexadecanoyl-CoA), (r)
   3-Oxooctadecanoyl-CoA + CoA <-> Acetyl-CoA + Palmitoyl-CoA (n-C16:0CoA)  (cytosol)
   Genes: WP_028298670.1

40. Acetyl-CoA carboxylase, EC 6.4.1.2
   Acetyl-CoA + ATP + Bicarbonate -> ADP + H+ + Malonyl-CoA + Phosphate  (cytosol)
   Genes: WP_028296983.1 and WP_028296984.1 and WP_028297413.1 and WP_028297869.1

41. Malonyl-CoA-ACP transacylase, EC 2.3.1.86
   Acyl carrier protein + Malonyl-CoA <-> CoA + Malonyl-[acyl-carrier protein]  (cytosol)
   Genes: WP_028296423.1

42. Beta-ketoacyl-ACP synthase, EC 2.3.1.86
   Acetyl-ACP + H+ + Malonyl-[acyl-carrier protein] -> Acyl carrier protein + Acetoacetyl-ACP + CO2  (cytosol)
   Genes: WP_028296166.1 or WP_028296414.1 or WP_028296982.1 or (WP_028296166.1 and WP_028296414.1)

43. Acetyl-CoA ACP transacylase, EC 2.3.1.86
   Acyl carrier protein + Acetyl-CoA <-> Acetyl-ACP + CoA  (cytosol)
   Genes: WP_028296166.1 or WP_028296414.1 or WP_028296982.1 or (WP_028296166.1 and WP_028296415.1)

44. Beta-ketoacyl-ACP synthase (2), EC 2.3.1.180
   Acetyl-CoA + H+ + Malonyl-[acyl-carrier protein] -> Acetoacetyl-ACP + CO2 + CoA  (cytosol)
   Genes: WP_028296166.1 or WP_028296414.1 or WP_028296982.1 or (WP_028296166.1 and WP_028296414.1)

45. 3-hydroxy-myristoyl-ACP synthesis
   Dodecanoyl-ACP (n-C12:0ACP) + 2 H+ + Malonyl-[acyl-carrier protein] + NADPH -> (R)-3-Hydroxytetradecanoyl-[acyl-carrier protein] + Acyl carrier protein + CO2 + NADP+  (cytosol)
   Genes: (WP_028296414.1 and WP_028298466.1) or (WP_028295585.1 and WP_028296166.1 and WP_028296414.1) or (WP_028296166.1 and WP_028296414.1 and WP_028298466.1)

46. Malonyl-ACP decarboxylase, EC 4.1.1.87
   H+ + Malonyl-[acyl-carrier protein] -> Acetyl-ACP + CO2  (cytosol)
   Genes: WP_028296166.1 or WP_028296414.1 or WP_028296982.1

47. 3-hydroxyacyl-CoA dehydrogenase (3-oxododecanoyl-CoA), EC 1.1.1.35
   3-Oxododecanoyl-CoA + H+ + NADH <-> (S)-3-Hydroxydodecanoyl-CoA + NAD+  (cytosol)
   Genes: WP_028296576.1 or WP_028296881.1 or WP_028298842.1 or WP_036602742.1

48. 3-hydroxyacyl-CoA dehydrogenase (3-oxododecanoyl-CoA), EC 1.1.1.35
   (S)-3-Hydroxydodecanoyl-CoA + NAD+ -> 3-Oxododecanoyl-CoA + H+ + NADH  (cytosol)
   Genes: WP_028296881.1

49. 3-hydroxyacyl-CoA dehydrogenase (3-oxooctadecanoyl-CoA), peroxisomal, EC 1.1.1.35
   3-Oxooctadecanoyl-CoA + H+ + NADH <-> (S)-3-Hydroxyoctadecanoyl-CoA + NAD+  (cytosol)
   Genes: WP_028296576.1 or WP_028296881.1 or WP_028298842.1

50. 3-hydroxyacyl-CoA dehydrogenase (3-oxooctadecanoyl-CoA), EC 1.1.1.35
   (S)-3-Hydroxyoctadecanoyl-CoA + NAD+ -> 3-Oxooctadecanoyl-CoA + H+ + NADH  (cytosol)
   Genes: WP_028296881.1

Genes: WP_028297734.1, WP_028298670.1, WP_028296983.1, WP_028296984.1, WP_028297413.1, WP_028297869.1, WP_028295775.1, WP_028296166.1, WP_028296414.1, WP_028296982.1, WP_028296415.1, WP_028295763.1, WP_028296881.1, WP_028297363.1, WP_028296576.1, WP_028298842.1, WP_036602742.1, WP_028298466.1, WP_028295585.1, WP_028296423.1

Subsystem: Membrane Lipid Metabolism